L-kynurenine degradation in Pseudonocardia sediminis

Class: Amino-acid degradation. Proteins placed by automatic annotation (unreviewed entries).

Sub-pathway: L-alanine and anthranilate from L-kynurenine
Step 1 of 1: kynureninase (EC 3.7.1.3). Genes: kynU (EV383_1288, A0A4Q7URI1)
  L-kynurenine + H2O = anthranilate + L-alanine + H(+) [RHEA:16813]
  3-hydroxy-L-kynurenine + H2O = 3-hydroxyanthranilate + L-alanine + H(+) [RHEA:25143]
